Pathway: Peroxisome - Aeromonas media
KEGG pathway amed04146
Organism: Aeromonas media (Prokaryotes > Bacteria > other Gammaproteobacteria > Aeromonas)
Projected from a reference pathway through KEGG orthologs, so not all of it need apply to this organism.
Only part of this genome's gene assignments is listed here.
Class: Cellular Processes > Transport and catabolism

Genes
- B224_1276: isocitrate dehydrogenase [K00031; EC 1.1.1.42]
- B224_2543: hydroxymethylglutaryl-CoA lyase [K01640; EC 4.1.3.4]
- B224_1686: AMP-dependent synthetase and ligase [K01897; EC 6.2.1.3]
- B224_0358: NAD+ diphosphatase [K03426; EC 3.6.1.22]
- B224_4951: catalase [K03781; EC 1.11.1.6]
- B224_4855: iron/manganese superoxide dismutase [K04564; EC 1.15.1.1]
